Exchange and demand reactions in Polaribacter atrinae KACC 17473
Subsystem of EMBL GEMs Polaribacter atrinae KACC 17473, a genome-scale metabolic model of Polaribacter atrinae KACC 17473. It holds 140 reactions.

Boundary reactions, extracellular space, both ways: D-Glucose; H2O; H+; 2-Phosphoglycolate; 3,4-Dihydroxybenzoate; L-Leucine; 3-Methylbutanoic acid; 3-Oxoadipate; L-alanine-D-glutamate-meso-2,6-diaminoheptanedioate; 4-Hydroxybenzoate; L-Alanine; Chloride; L-alanine-D-glutamate-meso-2,6-diaminoheptanedioate-D-alanine; 6-Phospho-D-gluconate; L-Arabinose; 4-Aminobutanoate; Acetaldehyde; N-Acetyl-D-glucosamine; Acetate; Choline; Phosphate; Adenosine; Ammonium; L-Malate; L-Asparagine; L-Glutamine; L-Serine; Cys-Gly; Maltose; Maltotriose; Starch n=1200 repeat units (300 repeat units amylose, 900 repeat units amylopectin, corresponds to potatoe starch); Amylose (n=300 repeat units, alpha-1,4-glc); N-Acetyl-D-glucosamine(anhydrous)N-Acetylmuramic acid; D Arabinose; Fe3+; L-Lysine; Ornithine; L-Aspartate; Arsenite; Arsenate; Potassium; L-Proline; Cellobiose; Methanol; Butyrate (n-C4:0); Calcium; Choline sulfate; Citrate; Magnesium; Mn2+; Co2+; Zinc; Formate; Oxalate; CO2; Cu2+; O2; L-Glutamate; Cytidine; Deoxyadenosine; Deoxycytidine; Deoxyribose; Deoxyuridine; D-Galacturonate; Ethanolamine; Ethanol; H2; Fe2+; Fe(III)hydroxamate; Fe(III)hydoxamate, unloaded; Enterochelin; Fe-enterobactin; D-Fructose; D-Fructuronate; L-Fucose; D-Glucose 1-phosphate; Sn-Glycero-3-phosphocholine; Sn-Glycero-3-phosphoethanolamine; Sn-Glycero-3-phospho-1-inositol; Glycerophosphoserine; D-Galactose; Galactitol; Reduced glutathione; D-Gluconate; D-Glucuronate; D-Glyceraldehyde; Glycine betaine; Glycolate; Glycogen (n=1500 repeat units) (glc alpha 1,4/6 glc); Glycerol; 4-Amino-4-deoxy-L-arabinose modified core oligosaccharide lipid A (G. metallireducens, variant 2); Guanine; Hydrogen sulfide; Protoheme; 4-Hydroxyphenylacetate; Hypoxanthine; Taurine; Isobutyrate; L-Isoleucine; Myo-Inositol; KDO(2)-lipid IV(A); Lactose; L-alanine-D-glutamate; KDO(2)-lipid (A); L-Lactate; Laminaribiose; Laminarin (n=30 repeat units, beta -1,3 glc); Maltoheptaose; Undecaprenyl diphosphate; Nitrous oxide; Nitrite; Nitrate; Nitric oxide; Uridine; Undecaprenyl diphosphate galactose-rhamnose-mannose-abequose-acetyl; Phenylacetic acid; (R)-Pantothenate; Propionate (n-C3:0); L-Prolinylglycine; Putrescine; Pullulan (n=1200 repeat units, alpha-1,4 and alph-1,6 bounds); Pyridoxine; Pyruvate; Sulfate; L-Valine; Raffinose; UDPgalactose; Urea; Salmochelin-S4-Fe-III; Salmochelin-S4; D-Sorbitol; Sulfur; Thymidine; Toluene; Trehalose; Undecaprenyl phosphate; Xanthine.
Boundary reactions, cytosol, leaves the system: P-Cresol; 5'-deoxyribose; Siroheme.